# O-Antigen nucleotide sugar biosynthesis - Cytobacillus dafuensis
KEGG pathway bda00541
Organism: Cytobacillus dafuensis (Prokaryotes > Bacteria > Bacilli > Cytobacillus)
Projected from a reference pathway through KEGG orthologs, so not all of it need apply to this organism.
Only part of this genome's gene assignments is listed here.
Class: Metabolism > Glycan biosynthesis and metabolism

Reactions:
UDP-N-acetyl-alpha-D-glucosamine => UDP-2-acetamido-2,6-dideoxy-beta-L-arabino-hexos-4-ulose. UDP-N-acetyl-alpha-D-glucosamine <=> UDP-2-acetamido-2,6-dideoxy-beta-L-arabino-hexos-4-ulose + H2O (R09697, EC 4.2.1.115). Catalysed by UDP-N-acetylglucosamine 4,6-dehydratase: pseB (FSZ17_19150).
UDP-N-acetyl-alpha-D-glucosamine => UDP-2-acetamido-4-dehydro-2,6-dideoxyglucose. UDP-N-acetyl-alpha-D-glucosamine <=> UDP-2-acetamido-4-dehydro-2,6-dideoxyglucose + H2O (R10266, EC 4.2.1.135). Catalysed by UDP-N-acetylglucosamine 4,6-dehydratase: FSZ17_19165.
D-Glucose 1-phosphate => dTDP-glucose. dTTP + D-Glucose 1-phosphate <=> Diphosphate + dTDP-glucose (R02328, EC 2.7.7.24). Catalysed by glucose-1-phosphate thymidylyltransferase: rfbA (FSZ17_02355).
D-Glucose 1-phosphate <=> UDP-glucose. UTP + D-Glucose 1-phosphate <=> Diphosphate + UDP-glucose (R00289, EC 2.7.7.9). Catalysed by UTP--glucose-1-phosphate uridylyltransferase: galU (FSZ17_21440).
N-Acetyl-alpha-D-glucosamine 1-phosphate => UDP-N-acetyl-alpha-D-glucosamine. UTP + N-Acetyl-alpha-D-glucosamine 1-phosphate <=> Diphosphate + UDP-N-acetyl-alpha-D-glucosamine (R00416, EC 2.7.7.23). Catalysed by bifunctional UDP-N-acetylglucosamine pyrophosphorylase / glucosamine-1-phosphate N-acetyltransferase: glmU (FSZ17_00290).
